# Alanine, aspartate and glutamate metabolism - Paeniglutamicibacter sp. Y32M11
KEGG pathway paey00250
Organism: Paeniglutamicibacter sp. Y32M11 (Prokaryotes > Bacteria > Actinomycetota > Paeniglutamicibacter)
Derived from the reference map by orthology, which does not show that the pathway is active here.
Class: Metabolism > Amino acid metabolism

GABA (gamma-Aminobutyrate) shunt (module M00027, partly present)
1. L-Glutamate => 4-Aminobutanoate. Reaction R00261. No gene is listed for this step.
2. 4-Aminobutanoate <=> Succinate semialdehyde. 4-Aminobutanoate + 2-Oxoglutarate <=> Succinate semialdehyde + L-Glutamate (R01648, EC 2.6.1.19). Catalysed by 4-aminobutyrate aminotransferase / (S)-3-amino-2-methylpropionate transaminase / 5-aminovalerate transaminase: KUF55_03035, gabT (KUF55_12740).
3. Succinate semialdehyde => Succinate. Succinate semialdehyde + NAD+ + H2O <=> Succinate + NADH + H+ (R00713, EC 1.2.1.16). Catalysed by succinate-semialdehyde dehydrogenase / glutarate-semialdehyde dehydrogenase: KUF55_03950, KUF55_14310. Alternatively: Succinate semialdehyde + NADP+ + H2O <=> Succinate + NADPH + H+ (R00714, EC 1.2.1.16, 1.2.1.79). Catalysed by succinate-semialdehyde dehydrogenase / glutarate-semialdehyde dehydrogenase: KUF55_03950, KUF55_14310.

Further reactions
  L-Glutamate <=> Ammonia + 2-Oxoglutarate. L-Glutamate + NAD+ + H2O <=> 2-Oxoglutarate + Ammonia + NADH + H+ (R00243, EC 1.4.1.2). Catalysed by glutamate dehydrogenase: KUF55_06520.
  L-Glutamate <=> Ammonia + 2-Oxoglutarate. L-Glutamate + NADP+ + H2O <=> 2-Oxoglutarate + Ammonia + NADPH + H+ (R00248, EC 1.4.1.13, 1.4.1.4). Catalysed by glutamate dehydrogenase (NADP+): gdhA (KUF55_13250); glutamate synthase (NADPH) large chain: gltB (KUF55_07290); glutamate synthase (NADPH) small chain: KUF55_07295.
  L-Glutamine + 2-Oxoglutarate => L-Glutamate. 2 L-Glutamate + NADP+ <=> L-Glutamine + 2-Oxoglutarate + NADPH + H+ (R00114, EC 1.4.1.13). Catalysed by glutamate synthase (NADPH) large chain: gltB; glutamate synthase (NADPH) small chain: KUF55_07295.
  L-Glutamate => L-Glutamine. ATP + L-Glutamate + Ammonia <=> ADP + Orthophosphate + L-Glutamine (R00253, EC 6.3.1.2). Catalysed by glutamine synthetase: glnA (KUF55_06690), glnA (KUF55_06705).
  L-Glutamine => Ammonia + L-Glutamate. L-Glutamine + H2O <=> L-Glutamate + Ammonia (R00256, EC 3.5.1.2, 6.3.5.5). Catalysed by glutaminase: glsA (KUF55_03185); carbamoyl-phosphate synthase large subunit: carB (KUF55_08465); carbamoyl-phosphate synthase small subunit: carA (KUF55_08460); phosphoribosylformylglycinamidine synthase subunit PurQ / glutaminase: purQ (KUF55_01230).
  L-Glutamine => Carbamoyl phosphate. 2 ATP + L-Glutamine + HCO3- + H2O <=> 2 ADP + Orthophosphate + L-Glutamate + Carbamoyl phosphate (R00575, EC 6.3.5.5). Catalysed by carbamoyl-phosphate synthase large subunit: carB; carbamoyl-phosphate synthase small subunit: carA.
  L-Glutamine => D-Glucosamine 6-phosphate. L-Glutamine + D-Fructose 6-phosphate <=> L-Glutamate + D-Glucosamine 6-phosphate (R00768, EC 2.6.1.16). Catalysed by glutamine---fructose-6-phosphate transaminase (isomerizing): glmS (KUF55_12150).
  L-Glutamine => 5-Phosphoribosylamine. 5-Phosphoribosylamine + Diphosphate + L-Glutamate <=> L-Glutamine + 5-Phospho-alpha-D-ribose 1-diphosphate + H2O (R01072, EC 2.4.2.14). Catalysed by amidophosphoribosyltransferase: purF (KUF55_13465).
  (S)-1-Pyrroline-5-carboxylate <=> L-Glutamate. (S)-1-Pyrroline-5-carboxylate + NAD+ + 2 H2O <=> L-Glutamate + NADH + H+ (R00707, EC 1.2.1.88). Catalysed by RHH-type transcriptional regulator, proline utilization regulon repressor / proline dehydrogenase / delta 1-pyrroline-5-carboxylate dehydrogenase: KUF55_14830.
  (S)-1-Pyrroline-5-carboxylate <=> L-Glutamate. (S)-1-Pyrroline-5-carboxylate + NADP+ + 2 H2O <=> L-Glutamate + NADPH + H+ (R00708, EC 1.2.1.88). Catalysed by RHH-type transcriptional regulator, proline utilization regulon repressor / proline dehydrogenase / delta 1-pyrroline-5-carboxylate dehydrogenase: KUF55_14830.
  L-Alanine <=> Pyruvate. L-Alanine + 2-Oxoglutarate <=> Pyruvate + L-Glutamate (R00258, EC 2.6.1.2). Catalysed by alanine-synthesizing transaminase: KUF55_11960.
  L-Alanine => Pyruvate. L-Alanine + Glyoxylate <=> Pyruvate + Glycine (R00369, EC 2.6.1.44). Catalysed by alanine-glyoxylate transaminase / serine-glyoxylate transaminase / serine-pyruvate transaminase: KUF55_16015.
  L-Aspartate <=> Oxaloacetate. L-Aspartate + 2-Oxoglutarate <=> Oxaloacetate + L-Glutamate (R00355, EC 2.6.1.1). Catalysed by aspartate aminotransferase: KUF55_12440.
  L-Aspartate => Oxaloacetate. L-Aspartate + H2O + Oxygen <=> Oxaloacetate + Ammonia + Hydrogen peroxide (R00357, EC 1.4.3.16). Catalysed by L-aspartate oxidase: nadB (KUF55_10955).
  L-Aspartate => Fumarate. L-Aspartate <=> Fumarate + Ammonia (R00490, EC 4.3.1.1). Catalysed by aspartate ammonia-lyase: KUF55_17600.
  L-Aspartate => N6-(1,2-Dicarboxyethyl)-AMP. GTP + IMP + L-Aspartate <=> GDP + Orthophosphate + N6-(1,2-Dicarboxyethyl)-AMP (R01135, EC 6.3.4.4). Catalysed by adenylosuccinate synthase: KUF55_01025.
  N6-(1,2-Dicarboxyethyl)-AMP => Fumarate. N6-(1,2-Dicarboxyethyl)-AMP <=> Fumarate + AMP (R01083, EC 4.3.2.2). Catalysed by adenylosuccinate lyase: purB (KUF55_15725).
  L-Aspartate => N-Carbamoyl-L-aspartate. Carbamoyl phosphate + L-Aspartate <=> Orthophosphate + N-Carbamoyl-L-aspartate (R01397, EC 2.1.3.2). Catalysed by aspartate carbamoyltransferase catalytic subunit: KUF55_08445.
  L-Aspartate => N-(L-Arginino)succinate. ATP + L-Citrulline + L-Aspartate <=> AMP + Diphosphate + N-(L-Arginino)succinate (R01954, EC 6.3.4.5). Catalysed by argininosuccinate synthase: argG (KUF55_06970).
  N-(L-Arginino)succinate => Fumarate. N-(L-Arginino)succinate <=> Fumarate + L-Arginine (R01086, EC 4.3.2.1). Catalysed by argininosuccinate lyase: argH (KUF55_05880).
